Methane metabolism - Candidatus Methanogranum gryphiswaldense
KEGG pathway meuz00680
Organism: Candidatus Methanogranum gryphiswaldense (Prokaryotes > Archaea > Thermoplasmatota > Methanogranum)
The steps and any description are KEGG's general ones. This genome's genes are matched to them by orthology.
Class: Metabolism > Energy metabolism

2-Oxocarboxylic acid chain extension, 2-oxoglutarate => 2-oxoadipate => 2-oxopimelate => 2-oxosuberate (module M00608, complete in this genome)
1. 2-Oxoglutarate + Acetyl-CoA => (R)-2-Hydroxybutane-1,2,4-tricarboxylate. Acetyl-CoA + H2O + 2-Oxoglutarate <=> (R)-2-Hydroxybutane-1,2,4-tricarboxylate + CoA (R00271, EC 2.3.3.14). Catalysed by methanogen homocitrate synthase: KRP56_01640.
2. (R)-2-Hydroxybutane-1,2,4-tricarboxylate => (Z)-But-1-ene-1,2,4-tricarboxylate. (R)-2-Hydroxybutane-1,2,4-tricarboxylate <=> (Z)-But-1-ene-1,2,4-tricarboxylate + H2O (R03444, EC 4.2.1.114). Catalysed by methanogen homoaconitase large subunit: KRP56_01645; methanogen homoaconitase small subunit: KRP56_01650, KRP56_05135.
3. (Z)-But-1-ene-1,2,4-tricarboxylate => Homoisocitrate. Homoisocitrate <=> (Z)-But-1-ene-1,2,4-tricarboxylate + H2O (R04371, EC 4.2.1.114). Catalysed by methanogen homoaconitase large subunit: KRP56_01645; methanogen homoaconitase small subunit: KRP56_01650, KRP56_05135.
  Alternative to steps 2-3: (R)-2-Hydroxybutane-1,2,4-tricarboxylate <=> Homoisocitrate (R09720, EC 4.2.1.114). Catalysed by methanogen homoaconitase large subunit: KRP56_01645; methanogen homoaconitase small subunit: KRP56_01650, KRP56_05135.
4. Homoisocitrate => 2-Oxoadipate. Homoisocitrate + NAD+ <=> 2-Oxoadipate + CO2 + NADH + H+ (R01934, EC 1.1.1.87). Catalysed by methanogen homoisocitrate dehydrogenase: KRP56_01655.
5. 2-Oxoadipate + Acetyl-CoA => (R)-(Homo)2-citrate. 2-Oxoadipate + Acetyl-CoA + H2O <=> (R)-(Homo)2-citrate + CoA (R08331, EC 2.3.3.-). Catalysed by methanogen homocitrate synthase: KRP56_01640.
6. (R)-(Homo)2-citrate => cis-(Homo)2-aconitate. (R)-(Homo)2-citrate <=> cis-(Homo)2-aconitate + H2O (R10392, EC 4.2.1.114). Catalysed by methanogen homoaconitase large subunit: KRP56_01645; methanogen homoaconitase small subunit: KRP56_01650, KRP56_05135.
7. cis-(Homo)2-aconitate => (-)-threo-Iso(homo)2-citrate. cis-(Homo)2-aconitate + H2O <=> (-)-threo-Iso(homo)2-citrate (R10393, EC 4.2.1.114). Catalysed by methanogen homoaconitase large subunit: KRP56_01645; methanogen homoaconitase small subunit: KRP56_01650, KRP56_05135.
  Alternative to steps 6-7: (R)-(Homo)2-citrate <=> (-)-threo-Iso(homo)2-citrate (R10391, EC 4.2.1.114). Catalysed by methanogen homoaconitase large subunit: KRP56_01645; methanogen homoaconitase small subunit: KRP56_01650, KRP56_05135.
8. (-)-threo-Iso(homo)2-citrate => 2-Oxopimelate. (-)-threo-Iso(homo)2-citrate + NAD+ <=> 2-Oxopimelate + CO2 + NADH + H+ (R08214, EC 1.1.1.-). Catalysed by methanogen homoisocitrate dehydrogenase: KRP56_01655.
9. 2-Oxopimelate + Acetyl-CoA => (R)-(Homo)3-citrate. 2-Oxopimelate + Acetyl-CoA + H2O <=> (R)-(Homo)3-citrate + CoA (R08332, EC 2.3.3.-). Catalysed by methanogen homocitrate synthase: KRP56_01640.
10. (R)-(Homo)3-citrate => cis-(Homo)3-aconitate. (R)-(Homo)3-citrate <=> cis-(Homo)3-aconitate + H2O (R10395, EC 4.2.1.114). Catalysed by methanogen homoaconitase large subunit: KRP56_01645; methanogen homoaconitase small subunit: KRP56_01650, KRP56_05135.
11. cis-(Homo)3-aconitate => (-)-threo-Iso(homo)3-citrate. cis-(Homo)3-aconitate + H2O <=> (-)-threo-Iso(homo)3-citrate (R10396, EC 4.2.1.114). Catalysed by methanogen homoaconitase large subunit: KRP56_01645; methanogen homoaconitase small subunit: KRP56_01650, KRP56_05135.
  Alternative to steps 10-11: (R)-(Homo)3-citrate <=> (-)-threo-Iso(homo)3-citrate (R10394, EC 4.2.1.114). Catalysed by methanogen homoaconitase large subunit: KRP56_01645; methanogen homoaconitase small subunit: KRP56_01650, KRP56_05135.
12. (-)-threo-Iso(homo)3-citrate => 2-Oxosuberate. (-)-threo-Iso(homo)3-citrate + NAD+ <=> 2-Oxosuberate + CO2 + NADH + H+ (R08215, EC 1.1.1.-). Catalysed by methanogen homoisocitrate dehydrogenase: KRP56_01655.

Methanogenesis, methanol => methane (module M00356, complete in this genome)
1. Methanol => 2-(Methylthio)ethanesulfonate. Methanol + Coenzyme M <=> 2-(Methylthio)ethanesulfonate + H2O (R09098, EC 2.1.1.246, 2.1.1.90). Catalysed by methanol---5-hydroxybenzimidazolylcobamide Co-methyltransferase: KRP56_04440, KRP56_04450; [methyl-Co(III) methanol/glycine betaine-specific corrinoid protein]:coenzyme M methyltransferase: KRP56_02065, KRP56_04335; methanol corrinoid protein: KRP56_04445, KRP56_04455.
2. 2-(Methylthio)ethanesulfonate + Coenzyme B => Methane + Coenzyme M 7-mercaptoheptanoylthreonine-phosphate heterodisulfide. Coenzyme B + 2-(Methylthio)ethanesulfonate <=> Coenzyme M 7-mercaptoheptanoylthreonine-phosphate heterodisulfide + Methane (R04541, EC 2.8.4.1). Catalysed by methyl-coenzyme M reductase alpha subunit: mcrA (KRP56_02090); methyl-coenzyme M reductase beta subunit: mcrB (KRP56_02075); methyl-coenzyme M reductase gamma subunit: mcrG (KRP56_02085).
3. Coenzyme M 7-mercaptoheptanoylthreonine-phosphate heterodisulfide => Coenzyme B. Coenzyme B + Coenzyme M + 2 Oxidized ferredoxin <=> Coenzyme M 7-mercaptoheptanoylthreonine-phosphate heterodisulfide + 2 Reduced ferredoxin + 2 H+ (R11931, EC 1.8.7.3). Catalysed by heterodisulfide reductase subunit A2: KRP56_01590; heterodisulfide reductase subunit B2: hdrB (KRP56_06640); heterodisulfide reductase subunit C2: hdrC (KRP56_06645). Alternatively: Coenzyme M 7-mercaptoheptanoylthreonine-phosphate heterodisulfide + Dihydromethanophenazine <=> Coenzyme B + Coenzyme M + Methanophenazine (R04540, EC 1.8.98.1). Catalysed by heterodisulfide reductase subunit D: KRP56_00130. Alternatively: Coenzyme B + Coenzyme M + 2 Coenzyme F420 + 2 Reduced ferredoxin + 2 H+ <=> Coenzyme M 7-mercaptoheptanoylthreonine-phosphate heterodisulfide + 2 Reduced coenzyme F420 + 2 Oxidized ferredoxin (R11928, EC 1.8.98.4). Catalysed by heterodisulfide reductase subunit A2: KRP56_01590; heterodisulfide reductase subunit B2: hdrB; heterodisulfide reductase subunit C2: hdrC. Alternatively: Coenzyme B + Coenzyme M + 2 Reduced ferredoxin + 2 H+ <=> Coenzyme M 7-mercaptoheptanoylthreonine-phosphate heterodisulfide + 2 Oxidized ferredoxin + 2 Hydrogen (R11943, EC 1.8.98.5). Catalysed by heterodisulfide reductase subunit A2: KRP56_01590; heterodisulfide reductase subunit B2: hdrB; heterodisulfide reductase subunit C2: hdrC; F420-non-reducing hydrogenase large subunit: KRP56_01605; F420-non-reducing hydrogenase iron-sulfur subunit: KRP56_01595; F420-non-reducing hydrogenase small subunit: KRP56_01600. Alternatively: Coenzyme B + Coenzyme M + 2 Reduced ferredoxin + 2 CO2 + 2 H+ <=> Coenzyme M 7-mercaptoheptanoylthreonine-phosphate heterodisulfide + 2 Oxidized ferredoxin + 2 Formate (R11944, EC 1.8.98.6). Catalysed by heterodisulfide reductase subunit A2: KRP56_01590; heterodisulfide reductase subunit B2: hdrB; heterodisulfide reductase subunit C2: hdrC; F420-non-reducing hydrogenase iron-sulfur subunit: KRP56_01595.

Methanogenesis, methylamine/dimethylamine/trimethylamine => methane (module M00563, partly present)
1. Methylamine => 2-(Methylthio)ethanesulfonate. Reaction R09998. No gene is listed for this step.
2. New starting compound: Dimethylamine => 2-(Methylthio)ethanesulfonate. Dimethylamine + Coenzyme M <=> 2-(Methylthio)ethanesulfonate + Methylamine (R09999, EC 2.1.1.247, 2.1.1.249). Catalysed by dimethylamine corrinoid protein: KRP56_05640, KRP56_05685.
3. New starting compound: Trimethylamine => 2-(Methylthio)ethanesulfonate. Trimethylamine + Coenzyme M <=> 2-(Methylthio)ethanesulfonate + Dimethylamine (R09124, EC 2.1.1.247, 2.1.1.250). Catalysed by trimethylamine corrinoid protein: KRP56_05660, KRP56_05905.
4. 2-(Methylthio)ethanesulfonate + Coenzyme B => Methane + Coenzyme M 7-mercaptoheptanoylthreonine-phosphate heterodisulfide. Reaction R04541 (mcrA, mcrB, mcrG), as in step 2 of module M00356.
5. Coenzyme M 7-mercaptoheptanoylthreonine-phosphate heterodisulfide => Coenzyme B. Reaction R11931 (KRP56_01590, hdrB, hdrC), as in step 3 of module M00356. Alternatively: Reaction R04540 (KRP56_00130), as in step 3 of module M00356. Alternatively: Reaction R11928 (KRP56_01590, hdrB, hdrC), as in step 3 of module M00356. Alternatively: Reaction R11943 (KRP56_01590, hdrB, hdrC, KRP56_01605, KRP56_01595, KRP56_01600), as in step 3 of module M00356. Alternatively: Reaction R11944 (KRP56_01590, hdrB, hdrC, KRP56_01595), as in step 3 of module M00356.

Serine biosynthesis, glycerate-3P => serine (module M00020, partly present)
1. 3-Phospho-D-glycerate => 3-Phosphonooxypyruvate. 3-Phospho-D-glycerate + NAD+ <=> 3-Phosphonooxypyruvate + NADH + H+ (R01513, EC 1.1.1.95). Catalysed by D-3-phosphoglycerate dehydrogenase / 2-oxoglutarate reductase: serA (KRP56_00935).
2. 3-Phosphonooxypyruvate => O-Phospho-L-serine. Reaction R04173. No gene is listed for this step.
3. O-Phospho-L-serine => L-Serine. O-Phospho-L-serine + H2O <=> L-Serine + Orthophosphate (R00582, EC 3.1.3.3). Catalysed by phosphoserine phosphatase: KRP56_07790.

Further reactions
  Glycine => L-Serine. 5,10-Methylenetetrahydrofolate + Glycine + H2O <=> Tetrahydrofolate + L-Serine (R00945, EC 2.1.2.1). Catalysed by glycine hydroxymethyltransferase: KRP56_03315.
  2-Phospho-D-glycerate <=> Phosphoenolpyruvate. 2-Phospho-D-glycerate <=> Phosphoenolpyruvate + H2O (R00658, EC 4.2.1.11). Catalysed by enolase 1/2/3: eno (KRP56_05780).
  L-Tyrosine => Tyramine. L-Tyrosine <=> Tyramine + CO2 (R00736, EC 4.1.1.25). Catalysed by tyrosine decarboxylase / aspartate 1-decarboxylase: mfnA (KRP56_00750).
  Tyramine => gamma-Glutamyltyramine. ATP + Tyramine + L-Glutamate <=> ADP + Orthophosphate + gamma-Glutamyltyramine (R10902, EC 6.3.4.24). Catalysed by tyramine---L-glutamate ligase: KRP56_00755.
  3-Sulfopyruvate => Sulfoacetaldehyde. 3-Sulfopyruvate <=> Sulfoacetaldehyde + CO2 (R05774, EC 4.1.1.79). Catalysed by sulfopyruvate decarboxylase: comD (KRP56_03525).
  Sulfoacetaldehyde => Coenzyme M. [Protein]-S-sulfanyl-L-cysteine + Sulfoacetaldehyde + 4 Reduced ferredoxin + 4 H+ <=> [Protein]-L-cysteine + Coenzyme M + 4 Oxidized ferredoxin (R09153, EC 2.8.1.17). Catalysed by sulfoacetaldehyde sulfurtransferase: KRP56_03515.
  Glycerone phosphate <=> D-Fructose 1,6-bisphosphate. D-Fructose 1,6-bisphosphate <=> Glycerone phosphate + D-Glyceraldehyde 3-phosphate (R01068, EC 4.1.2.13). Catalysed by fructose 1,6-bisphosphate aldolase/phosphatase: KRP56_03560; fructose-bisphosphate aldolase / 2-amino-3,7-dideoxy-D-threo-hept-6-ulosonate synthase: KRP56_01775, KRP56_03645.
  D-Fructose 1,6-bisphosphate => D-Fructose 6-phosphate. D-Fructose 1,6-bisphosphate + H2O <=> D-Fructose 6-phosphate + Orthophosphate (R00762, EC 3.1.3.11). Catalysed by fructose 1,6-bisphosphate aldolase/phosphatase: KRP56_03560.
  D-Ribulose 5-phosphate + Formaldehyde <=> D-arabino-Hex-3-ulose 6-phosphate (R05338, EC 4.1.2.43). Catalysed by 3-hexulose-6-phosphate synthase / 6-phospho-3-hexuloisomerase: KRP56_00255.
  D-arabino-Hex-3-ulose 6-phosphate <=> D-Fructose 6-phosphate (R05339, EC 5.3.1.27). Catalysed by 6-phospho-3-hexuloisomerase: KRP56_07190; 3-hexulose-6-phosphate synthase / 6-phospho-3-hexuloisomerase: KRP56_00255.
  CO2 <=> CO. CO + H2O + 2 Oxidized ferredoxin <=> CO2 + 2 Reduced ferredoxin + 2 H+ (R07157, EC 1.2.7.4). Catalysed by anaerobic carbon-monoxide dehydrogenase catalytic subunit: cooS (KRP56_03685).
  L-Serine => 5,10-Methylenetetrahydromethanopterin. L-Serine + 5,6,7,8-Tetrahydromethanopterin <=> 5,10-Methylenetetrahydromethanopterin + Glycine + H2O (R09099, EC 2.1.2.1). Catalysed by glycine hydroxymethyltransferase: KRP56_03315.
  2-Phospho-D-glycerate <=> 3-Phospho-D-glycerate (R01518, EC 5.4.2.11, 5.4.2.12). Catalysed by 2,3-bisphosphoglycerate-dependent phosphoglycerate mutase: gpmA (KRP56_04585); 2,3-bisphosphoglycerate-independent phosphoglycerate mutase: KRP56_02425.
  Acetyl-CoA => Pyruvate. 2 Reduced ferredoxin + Acetyl-CoA + CO2 + 2 H+ <=> 2 Oxidized ferredoxin + Pyruvate + CoA (R01196, EC 1.2.7.1). Catalysed by pyruvate ferredoxin oxidoreductase alpha subunit: porA (KRP56_06115), KRP56_07755; pyruvate ferredoxin oxidoreductase beta subunit: KRP56_06110, KRP56_07750; pyruvate ferredoxin oxidoreductase delta subunit: KRP56_06120, KRP56_07760; pyruvate ferredoxin oxidoreductase gamma subunit: KRP56_06125, KRP56_07765.
  Pyruvate => Phosphoenolpyruvate. ATP + Pyruvate + H2O <=> AMP + Phosphoenolpyruvate + Orthophosphate (R00199, EC 2.7.9.2). Catalysed by pyruvate, water dikinase: ppsA (KRP56_06130).
  Coenzyme F420 => Reduced coenzyme F420. Coenzyme F420 + Hydrogen <=> Reduced coenzyme F420 (R03025, EC 1.12.98.1). Catalysed by coenzyme F420 hydrogenase subunit alpha: KRP56_02015.

Other genes on the map
  atwA (KRP56_02120): methyl coenzyme M reductase system, component A2 [K00400]
  mcrC (KRP56_02125): methyl-coenzyme M reductase I operon protein C [K03421]
  mcrD (KRP56_02080): methyl-coenzyme M reductase operon protein D [K03422]

Modules complete in this genome
  Methanogenesis, methanol => methane (M00356)
  2-Oxocarboxylic acid chain extension, 2-oxoglutarate => 2-oxoadipate => 2-oxopimelate => 2-oxosuberate (M00608)
